MapMan bin: Cell cycle organisation > cytokinesis > cell-plate formation > cell-plate-SNARE assembly protein (SEC11/KEULE)
Species: Pisum sativum
Database: MapMan bin assignment (PLAZA 5.0)
Identifier: 13.4.2.4
Parent bin: Cell cycle organisation > cytokinesis > cell-plate formation

Genes assigned to this bin (3):
- Psat4g068520
- Psat2g179640
- Psat7g233520
